S-adenosylmethioninamine biosynthesis in Ceratobasidium theobromae

Class: Amine and polyamine biosynthesis. Proteins placed by automatic annotation (unreviewed entries).

Other members. Genes: CTheo_1463 (A0A5N5QTT2)
